One subsystem of Gut microbiome atlas model msp_0694, a genome-scale metabolic model of unclassified Parabacteroides (metagenomic species pangenome msp_0694): 9 reactions.
The model file names no subsystems; reactions are grouped by the subsystem or pathway that their identifiers have in BiGG, VMH, KEGG or MetaCyc, so a group may be only a fragment of its pathway.

- Crotonyl-CoA + FADH2 => FAD + Butyryl-CoA in the cytosol. Butanoyl-CoA:oxygen 2-oxidoreductase (EC 1.3.3.6, 1.3.99.2, 1.3.99.3, 1.3.99.-), no gene assigned.
- FADH2 + (2E)-Hexadecenoyl-CoA => FAD + Palmitoyl-CoA in the cytosol. Palmitoyl-CoA:oxygen 2-oxidoreductase (EC 1.3.3.6, 1.3.99.3, 1.3.99.13, 1.3.99.-), no gene assigned.
- FADH2 + (2E)-Octenoyl-CoA => FAD + Octanoyl-CoA in the cytosol. Octanoyl-CoA:oxygen 2-oxidoreductase (EC 1.3.3.6, 1.3.99.3, 1.3.99.13, 1.3.99.-), no gene assigned.
- FADH2 + (2E)-Dodecenoyl-CoA => FAD + Lauroyl-CoA in the cytosol. Lauroyl-CoA:(acceptor) 2,3-oxidoreductase (EC 1.3.3.6, 1.3.99.3, 1.3.99.13, 1.3.99.-), no gene assigned.
- FADH2 + (2E)-Tetradecenoyl-CoA => FAD + Myristoyl-CoA in the cytosol. Tetradecanoyl-CoA:(acceptor) 2,3-oxidoreductase (EC 1.3.3.6, 1.3.99.3, 1.3.99.13, 1.3.99.-), no gene assigned.
- FADH2 + (2E)-Hexenoyl-CoA => FAD + Hexanoyl-CoA in the cytosol. Hexanoyl-CoA:(acceptor) 2,3-oxidoreductase (EC 1.3.3.6, 1.3.99.2, 1.3.99.3, 1.3.99.13, 1.3.99.-), no gene assigned.
- FADH2 + (2E)-Decenoyl-CoA => FAD + Decanoyl-CoA in the cytosol. Decanoyl-CoA:(acceptor) 2,3-oxidoreductase (EC 1.3.3.6, 1.3.99.3, 1.3.99.13, 1.3.99.-), no gene assigned.
- NADH + H+ + RCHO => NAD + 1-Alcohol in the cytosol. primary_alcohol:NAD+ oxidoreductase (EC 1.1.1.1, 1.1.1.71), no gene assigned.
- NAD + Reduced rubredoxin <=> NADH + H+ + Oxidized rubredoxin in the cytosol. Rubredoxin:NAD+ oxidoreductase (EC 1.18.1.1, 1.18.1.4), no gene assigned.

Subsystem: Fatty Acid Degradation